Coenzyme metabolism > prenylquinone biosynthesis > solanesyl diphosphate synthase activities > trans-long-chain prenyl diphosphate synthase (PPPS)
Medicago truncatula, MapMan bin assignment (PLAZA 5.0)

Identifier: 7.8.2.2
Parent bin: Coenzyme metabolism > prenylquinone biosynthesis > solanesyl diphosphate synthase activities

Genes assigned to this bin (1):
- Medtr4g095055
